Pantoea piersonii URMC-2103A041

Carbohydrate-active enzymes of this genome, by CAZy family (locus or protein name [GenBank protein]).
Taxonomy ID: 2364647
Lineage: cellular organisms; Bacteria; Pseudomonadati; Pseudomonadota; Gammaproteobacteria; Enterobacterales; Erwiniaceae; Pantoea
Glycoside Hydrolases (GH) in 48 proteins; GlycosylTransferases (GT) in 51 proteins; Carbohydrate Esterases (CE) in 3 proteins; Carbohydrate-Binding Modules (CBM) in 9 proteins

GH1
  PG877_20110 [WBV23538.1]
  PG877_11750 [WBV20297.1]
  PG877_03615 [WBV22275.1]
  PG877_20085 [WBV23973.1]
GH1+GT4
  PG877_20125 [WBV23540.1]
GH2
  PG877_20025 [WBV23963.1]
  PG877_14560 [WBV20816.1]
GH3
  PG877_11460 (NagZ) [WBV20243.1]
  PG877_12845 (BglX) [WBV20501.1]
GH8
  PG877_18100 [WBV21463.1]
GH13
  PG877_11140 (TreY) [WBV20190.1]
  PG877_07370 (AmyA) [WBV22958.1]
  PG877_01140 [WBV21818.1]
GH15
  PG877_12880 [WBV20508.1]
  PG877_19015 [WBV23775.1]
GH23
  PG877_04555 (MltF) [WBV22440.1]
  PG877_10970 (EmtA) [WBV20156.1]
  PG877_22940 [WBV24241.1]
  PG877_03320 (MltC) [WBV22220.1]
  PG877_16065 (SltY) [WBV23510.1]
GH23+CBM50+CBM50
  PG877_15175 (MltD) [WBV20927.1]
GH24
  PG877_02390 [WBV22047.1]
  PG877_11390 [WBV20231.1]
  PG877_05455 [WBV22605.1]
  PG877_07705 [WBV23020.1]
  PG877_21760 [WBV24202.1]
  PG877_02620 [WBV22090.1]
  PG877_14700 [WBV20843.1]
GH28
  PG877_17035 [WBV21274.1]
GH31
  PG877_03060 [WBV22173.1]
GH33
  PG877_19815 [WBV23925.1]
GH37
  PG877_03220 [WBV23381.1]
  PG877_10910 (TreA) [WBV20144.1]
GH43
  PG877_15635 [WBV21009.1]
GH73
  PG877_11590 (FlgJ) [WBV20268.1]
GH77
  PG877_21840 (MalQ) [WBV23999.1]
  PG877_01115 (MalQ) [WBV21814.1]
GH102
  PG877_14875 (MltA) [WBV20877.1]
GH103
  PG877_03915 (MltB) [WBV22332.1]
GH105
  PG877_21235 [WBV23747.1]
  PG877_11490 [WBV20248.1]
GH186
  PG877_11735 [WBV23473.1]
  PG877_05850 [WBV22679.1]
GHnc
  PG877_11515 (MltG) [WBV20253.1]
GT1
  PG877_21620 [WBV24175.1]
  PG877_21010 [WBV23708.1]
GT2
  PG877_18425 (fragment) [WBV23521.1]
  PG877_14650 [WBV20834.1]
  PG877_06525 [WBV22804.1]
  PG877_11730 (MdoH) [WBV20294.1]
  PG877_14660 [WBV20836.1]
  PG877_12165 [WBV20372.1]
  PG877_06435 [WBV22787.1]
  PG877_08775 (ArnC) [WBV23213.1]
  PG877_06430 [WBV22786.1]
  PG877_06495 [WBV22799.1]
  PG877_12175 [WBV20374.1]
  PG877_18060 (BcsA) [WBV21456.1]
  PG877_18405 [WBV21519.1]
  PG877_11810 [WBV20309.1]
  PG877_18445 [WBV21526.1]
  PG877_20050 [WBV23967.1]
GT4
  PG877_18395 [WBV21517.1]
  PG877_06455 [WBV22791.1]
  PG877_06440 [WBV22788.1]
  PG877_18415 [WBV21521.1]
  PG877_18360 [WBV21511.1]
  PG877_18435 [WBV21524.1]
GT5
  PG877_01085 (GlgA) [WBV21809.1]
GT8
  PG877_06765 [WBV22849.1]
GT9
  PG877_18430 (RfaQ) [WBV21523.1]
  PG877_18390 (RfaC) [WBV21516.1]
  PG877_21385 [WBV24133.1]
  PG877_18385 (RfaF) [WBV21515.1]
GT17
  PG877_11410 [WBV23469.1]
GT19
  PG877_15310 (LpxB) [WBV20948.1]
GT20
  PG877_07480 (OtsA) [WBV22979.1]
GT26
  PG877_17930 (RffM) [WBV21433.1]
GT28
  PG877_15735 (MurG) [WBV21029.1]
GT30
  PG877_18440 (WaaA) [WBV21525.1]
GT35
  PG877_21835 (MalP) [WBV24216.1]
  PG877_01090 (GlgP) [WBV21810.1]
GT51
  PG877_04660 (PbpC) [WBV22461.1]
  PG877_01200 (MrcA) [WBV21829.1]
  PG877_16840 (MtgA) [WBV21238.1]
  PG877_15460 (MrcB) [WBV20977.1]
GT56
  PG877_17940 [WBV21435.1]
GT81
  PG877_07185 [WBV22924.1]
GT83
  PG877_08790 (ArnT) [WBV23216.1]
GT119
  PG877_13505 (MrdB) [WBV23487.1]
  PG877_15740 (FtsW) [WBV21030.1]
GT120
  PG877_17935 (WzyE) [WBV21434.1]
GTnc
  PG877_21145 [WBV23732.1]
  PG877_21140 [WBV23731.1]
CE4
  PG877_15130 (PuuE) [WBV20919.1]
CE9
  PG877_13360 (NagA) [WBV20599.1]
CE11
  PG877_15705 (LpxC) [WBV21023.1]
CBM48+GH13
  PG877_11145 (GlgX) [WBV20191.1]
  PG877_11135 (TreZ) [WBV20189.1]
  PG877_01075 (GlgX) [WBV21807.1]
  PG877_01070 (GlgB) [WBV21806.1]
CBM50
  PG877_03890 (NlpD) [WBV22327.1]
  PG877_07950 (MepM) [WBV23069.1]
  PG877_14370 (LysM) [WBV20778.1]
CBM50+CBM50
  PG877_01920 (AmiB) [WBV21961.1]